# Mismatch repair - Rahnella sikkimica
KEGG pathway rox03430
Organism: Rahnella sikkimica (Prokaryotes > Bacteria > Enterobacteria > Rahnella)
Derived from the reference map by orthology, which does not show that the pathway is active here.
Class: Genetic Information Processing > Replication and repair

Genes
- BV494_20285: DNA mismatch repair protein MutS [K03555]
- BV494_14615: DNA mismatch repair protein MutL [K03572]
- BV494_21090: DNA mismatch repair endonuclease MutH [K03573]
- BV494_17860: DNA helicase II [K03657; EC 5.6.2.4]
- BV494_03040: exodeoxyribonuclease I [K01141; EC 3.1.11.1]
- BV494_00545: exodeoxyribonuclease VII large subunit [K03601; EC 3.1.11.6]
- BV494_11945: exodeoxyribonuclease VII small subunit [K03602; EC 3.1.11.6]
- BV494_23350: exodeoxyribonuclease X [K10857; EC 3.1.11.-]
- BV494_20790: single-stranded-DNA-specific exonuclease RecJ [K07462; EC 3.1.-.-]
- BV494_04545: ssDNA-binding protein [K03111]
- BV494_18665: ssDNA-binding protein [K03111]
- BV494_24450: hypothetical protein [K03111]
- BV494_21345: DNA polymerase III subunit alpha [K02337; EC 2.7.7.7]
- BV494_16660: DNA polymerase III subunit beta [K02338; EC 2.7.7.7]
- BV494_11670: DNA polymerase III subunit gamma/tau [K02343; EC 2.7.7.7]
- BV494_11150: DNA polymerase III subunit delta [K02340; EC 2.7.7.7]
- BV494_09690: DNA polymerase III subunit delta' [K02341; EC 2.7.7.7]
- BV494_01145: DNA polymerase II [K02345; EC 2.7.7.7]
- BV494_09355: DNA polymerase III subunit theta [K02345; EC 2.7.7.7]
- BV494_19545: DNA polymerase III subunit chi [K02339; EC 2.7.7.7]
- BV494_13920: DNA polymerase III subunit psi [K02344; EC 2.7.7.7]
- ligA (BV494_00810): DNA ligase (NAD(+)) LigA [K01972; EC 6.5.1.2]
- BV494_17045: DNA ligase B [K01972; EC 6.5.1.2]
- BV494_15355: DNA adenine methylase [K06223; EC 2.1.1.72]
